Pathway: Lysine degradation - Photorhabdus asymbiotica
KEGG pathway pay00310
Organism: Photorhabdus asymbiotica (Prokaryotes > Bacteria > Enterobacteria > Photorhabdus)
Derived from the reference map by orthology, which does not show that the pathway is active here.
Class: Metabolism > Amino acid metabolism

## Reactions
  5-Oxopentanoate <=> Glutarate. 5-Oxopentanoate + NAD+ + H2O <=> Glutarate + NADH + H+ (R02401, EC 1.2.1.20). Catalysed by succinate-semialdehyde dehydrogenase / glutarate-semialdehyde dehydrogenase: gabD (PAU_00927).
  (S)-2-Hydroxyglutarate => 2-Oxoglutarate. (S)-2-Hydroxyglutarate + Quinone <=> 2-Oxoglutarate + Hydroquinone (R12217, EC 1.1.5.13). Catalysed by (S)-2-hydroxyglutarate dehydrogenase: PAU_03709.
  Crotonoyl-CoA => (S)-3-Hydroxybutanoyl-CoA. (S)-3-Hydroxybutanoyl-CoA <=> Crotonoyl-CoA + H2O (R03026, EC 4.2.1.17). Catalysed by 3-hydroxyacyl-CoA dehydrogenase / enoyl-CoA hydratase / 3-hydroxybutyryl-CoA epimerase: fadJ (PAU_01417); 3-hydroxyacyl-CoA dehydrogenase / enoyl-CoA hydratase / 3-hydroxybutyryl-CoA epimerase / enoyl-CoA isomerase: fadB (PAU_03873).
  (S)-3-Hydroxybutanoyl-CoA <=> Acetoacetyl-CoA. (S)-3-Hydroxybutanoyl-CoA + NAD+ <=> Acetoacetyl-CoA + NADH + H+ (R01975, EC 1.1.1.35). Catalysed by 3-hydroxyacyl-CoA dehydrogenase / enoyl-CoA hydratase / 3-hydroxybutyryl-CoA epimerase: fadJ; 3-hydroxyacyl-CoA dehydrogenase / enoyl-CoA hydratase / 3-hydroxybutyryl-CoA epimerase / enoyl-CoA isomerase: fadB.
  Acetoacetyl-CoA => Acetyl-CoA. 2 Acetyl-CoA <=> CoA + Acetoacetyl-CoA (R00238, EC 2.3.1.9). Catalysed by acetyl-CoA C-acetyltransferase: yqeF (PAU_03772).
  (R)-2-Hydroxyglutarate <=> 2-Oxoglutarate (R13036, EC 1.1.-.-). Catalysed by (R)-2-hydroxyglutarate dehydrogenase: PAU_01904.
  [Dihydrolipoyllysine-residue succinyltransferase] S-glutaryldihydrolipoyllysine => Glutaryl-CoA. Glutaryl-CoA + Enzyme N6-(dihydrolipoyl)lysine <=> CoA + [Dihydrolipoyllysine-residue succinyltransferase] S-glutaryldihydrolipoyllysine (R02571, EC 2.3.1.61). Catalysed by 2-oxoglutarate dehydrogenase E2 component (dihydrolipoamide succinyltransferase): sucB (PAU_02973).
  Enzyme N6-(dihydrolipoyl)lysine => Enzyme N6-(lipoyl)lysine. Enzyme N6-(dihydrolipoyl)lysine + NAD+ <=> Enzyme N6-(lipoyl)lysine + NADH + H+ (R07618, EC 1.8.1.4). Catalysed by dihydrolipoyl dehydrogenase: lpdA (PAU_01140).
  Acetoacetate + Butanoyl-CoA => Acetoacetyl-CoA. Butanoyl-CoA + Acetoacetate <=> Butanoic acid + Acetoacetyl-CoA (R01365, EC 2.8.3.9). Catalysed by acetate CoA/acetoacetate CoA-transferase alpha subunit: atoD (PAU_01020); acetate CoA/acetoacetate CoA-transferase beta subunit: atoA (PAU_01019).
  4-Trimethylammoniobutanal => 4-Trimethylammoniobutanoate. 4-Trimethylammoniobutanal + NAD+ + H2O <=> 4-Trimethylammoniobutanoate + NADH + H+ (R03283, EC 1.2.1.3). Catalysed by aldehyde dehydrogenase (NAD+): aldB (PAU_01081).
